Glycerophospholipid metabolism in Ferrimonas lipolytica

Class: Membrane lipid metabolism. Proteins placed by automatic annotation (unreviewed entries).

Member: glycerol-3-phosphate dehydrogenase [NAD(P)(+)] (EC 1.1.1.94); glycerol-3-phosphate dehydrogenase (NAD(+)) (EC 1.1.1.8). Genes: gpsA (HER31_16010, A0A6H1UJ71)
  sn-glycerol 3-phosphate + NAD(+) = dihydroxyacetone phosphate + NADH + H(+) [RHEA:11092]
  sn-glycerol 3-phosphate + NADP(+) = dihydroxyacetone phosphate + NADPH + H(+) [RHEA:11096]
